MAPK signaling pathway - yeast - Wallemia ichthyophaga
KEGG pathway wic04011
Organism: Wallemia ichthyophaga (Eukaryotes > Fungi > Basidiomycetes > Wallemiomycetes)
Genes are placed on KEGG's reference pathway by orthology. The organism may not use every step.
Class: Environmental Information Processing > Signal transduction

Interactions and regulation (reference wiring, genes placed by orthology):
Key: -> activation, -| inhibition, => induced expression, =| repressed expression, --- binding, -+- dissociation, ..> indirect effect, -/- lost interaction, ... state change.
J056_000538 [BEM1] --- J056_000464 [CDC42]; the complex of J056_004505 [PAK1] + J056_002654 [CLA4]; J056_001984 [CDC24]
J056_001984 [CDC24] -> J056_000464 [CDC42]
J056_000464 [CDC42] -> the complex of J056_004505 [PAK1] + J056_002654 [CLA4]
J056_004505 [PAK1] -> J056_001541 [STE11] (phosphorylation)
J056_001541 [STE11] -> J056_002699 [STE7] (phosphorylation)
J056_002699 [STE7] -> J056_002254 [ERK] (phosphorylation)
J056_002254 [ERK] -> J056_004710 [STE12] (phosphorylation)
J056_004710 [STE12] --- J056_002827 [MCM1]
J056_002025 [STE50] --- J056_001541 [STE11]
J056_000218 [PTP2_3] -| J056_002254 [ERK] (dephosphorylation)
J056_001585 [GNB1] -> the complex of J056_004505 [PAK1] + J056_002654 [CLA4]
J056_004033 [PDPK1] -> J056_001948 [PRKCA] (phosphorylation)
J056_003388 [ROM1_2]/J056_000144 [ROM1_2]/J056_001466 [ROM1_2] -> J056_001914 [RHOA]
J056_001914 [RHOA] -> J056_001948 [PRKCA]
J056_004726 [BEM2] -| J056_001914 [RHOA]
J056_003700 [SPA2] -> J056_001989 [MKK1_2]
J056_003833 [RLM1] => J056_003171 [1,3-beta-glucan synthase]/J056_003228 [1,3-beta-glucan synthase]
J056_004552 [PAF1] => J056_003171 [1,3-beta-glucan synthase]/J056_003228 [1,3-beta-glucan synthase]
J056_001525 [SWI6] => J056_003171 [1,3-beta-glucan synthase]/J056_003228 [1,3-beta-glucan synthase]
J056_003372 [MIH1] -> the complex of J056_000117 [CDC28] + J056_002248 [CLB2] (dephosphorylation)
J056_000464 [CDC42] -> the complex of J056_002654 [CLA4] + J056_004505 [PAK1]
J056_000464 [CDC42] --- J056_002025 [STE50]
the complex of J056_002654 [CLA4] + J056_004505 [PAK1] -> J056_001541 [STE11] (phosphorylation)
J056_001541 [STE11] -> J056_002311 [PBS2] (phosphorylation)
J056_002311 [PBS2] -> J056_002786 [P38]/J056_003708 [P38] (phosphorylation)
J056_002786 [P38]/J056_003708 [P38] -| J056_000237 [SKO1]; J056_001320 [PRMT5] (phosphorylation)
J056_000237 [SKO1] -> the complex of J056_001170 [SSN6] + J056_001070 [TUP1]
J056_001320 [PRMT5] -| J056_003749 [SWE1]
J056_003749 [SWE1] -| the complex of J056_000117 [CDC28] + J056_002248 [CLB2] (phosphorylation)
J056_001898 [YPD1] -| J056_002820 [SSK1] (phosphorylation)
J056_002820 [SSK1] -> J056_000430 [SSK2] (phosphorylation)
J056_000430 [SSK2] -> J056_002311 [PBS2] (phosphorylation)
J056_002540 [PTC1] -| J056_002786 [P38]/J056_003708 [P38] (dephosphorylation)
J056_000218 [PTP2_3] -| J056_002786 [P38]/J056_003708 [P38] (dephosphorylation)
J056_000464 [CDC42] -> J056_004505 [PAK1]; J056_000471 [YWHAE]
J056_000471 [YWHAE] -> J056_004505 [PAK1]
J056_002025 [STE50] -> J056_001541 [STE11]
J056_004710 [STE12] --- J056_001572 [TEAD]

Genes:
J056_004192: Casein kinase I-like protein 1 [K02218; EC 2.7.11.1]
J056_001585: Guanine nucleotide-binding protein subunit beta [K04536]
J056_001165: Developmental regulator flbA [K19838]
J056_001984: Rho guanine nucleotide exchange factor scd1 [K11236]
J056_000464: Cell division control protein 42-like protein [K04393]
J056_000538: Protein scd2/ral3 [K11237]
J056_004505: Serine/threonine-protein kinase SMU1 [K04409; EC 2.7.11.1]
J056_002654: Serine/threonine-protein kinase shk2 [K19833; EC 2.7.11.1]
J056_001541: Protein kinase byr2 [K11228; EC 2.7.11.25]
J056_002025: Protein STE50 [K19841]
J056_002699: Dual specificity protein kinase FUZ7 [K11226; EC 2.7.12.2]
J056_002254: Mitogen-activated protein kinase [K04371; EC 2.7.11.24]
J056_000218: Tyrosine-protein phosphatase 69D [K19806; EC 3.1.3.48]
J056_004710: Transcription factor steA [K11215]
J056_002827: Serum response factor-like protein B [K12412]
J056_000117: Cyclin-dependent kinase 1 [K04563; EC 2.7.11.22]
J056_003388: Rho1 guanine nucleotide exchange factor 1 [K19842]
J056_000144: Rho1 guanine nucleotide exchange factor 1 [K19842]
J056_001466: Rho1 guanine nucleotide exchange factor 1 [K19842]
J056_004827: Phosphatidylinositol 4-kinase stt4 [K00888; EC 2.7.1.67]
J056_001123: Phosphatidylinositol 4-phosphate 5-kinase its3 [K00889; EC 2.7.1.68]
J056_001914: GTP-binding protein rhoA [K04513]
J056_004726: GTPase-activating protein BEM2 [K19844]
J056_001948: Protein kinase -like protein [K02677; EC 2.7.11.13]
J056_004033: Putative 3-phosphoinositide-dependent protein kinase 2 [K06276; EC 2.7.11.1]
J056_001989: MAP kinase kinase skh1/pek1 [K08294; EC 2.7.12.2]
J056_003700: Protein SPA2 [K19846]
J056_003833: Transcription factor SMP1 [K09265]
J056_003171: 1,3-beta-glucan synthase component FKS1 [K00706; EC 2.4.1.34]
J056_003228: 1,3-beta-glucan synthase component FKS1 [K00706; EC 2.4.1.34]
J056_004552: RNA polymerase II-associated protein 1-like protein [K15174]
J056_001525: Cell division cycle-related protein res2/pct1 [K06648]
J056_003372: M-phase inducer phosphatase 3 [K02555; EC 3.1.3.48]
J056_002248: G2/mitotic-specific cyclin cdc13 [K23469]
J056_001898: Multistep phosphorelay regulator 1 [K11232]
J056_002820: Response regulator mcs4 [K11233]
J056_000430: MAP kinase kinase kinase wis4 [K11230; EC 2.7.11.25]
J056_002311: Protein kinase wis1 [K11227; EC 2.7.12.2]
J056_002786: Mitogen-activated protein kinase HOG1 [K04441; EC 2.7.11.24]
J056_003708: Mitogen-activated protein kinase HOG1 [K04441; EC 2.7.11.24]
J056_002540: Protein phosphatase 2C-like protein 1 [K19704; EC 3.1.3.16]
J056_003552: Glycerol-3-phosphate dehydrogenase 2 [K00006; EC 1.1.1.8]
J056_003014: Catalase-1 [K03781; EC 1.11.1.6]
J056_000237: Transcription factor atf1 [K09051]
J056_001170: General transcriptional corepressor ssn6 [K06665]
J056_001070: Transcriptional repressor rco-1 [K06666]
J056_001320: Protein arginine N-methyltransferase skb1 [K02516; EC 2.1.1.320]
J056_003749: Mitosis inhibitor protein kinase wee1 [K03114; EC 2.7.11.1]
J056_000471: 14-3-3 protein-like protein [K06630]
J056_001572: Regulatory protein abaA [K09448]
